Pathway: Cyanoamino acid metabolism - Rathayibacter rathayi
KEGG pathway rry00460
Organism: Rathayibacter rathayi (Prokaryotes > Bacteria > Actinomycetota > Rathayibacter)
Derived from the reference map by orthology, which does not show that the pathway is active here.
Class: Metabolism > Metabolism of other amino acids

Reactions:
  3-Cyano-L-alanine => gamma-Glutamyl-beta-cyanoalanine. 3-Cyano-L-alanine + L-Glutamate <=> gamma-Glutamyl-beta-cyanoalanine + H2O (R03970, EC 2.3.2.2). Catalysed by gamma-glutamyltranspeptidase / glutathione hydrolase: ggt (C1O28_14010).
  3-Aminopropiononitrile => gamma-Glutamyl-beta-aminopropiononitrile. 3-Aminopropiononitrile + L-Glutamate <=> gamma-Glutamyl-beta-aminopropiononitrile + H2O (R03971, EC 2.3.2.2). Catalysed by gamma-glutamyltranspeptidase / glutathione hydrolase: ggt.
  Dhurrin => (S)-4-Hydroxymandelonitrile. Dhurrin + H2O <=> (S)-4-Hydroxymandelonitrile + beta-D-Glucose (R10035, EC 3.2.1.21). Catalysed by beta-glucosidase: C1O28_01220.
  Glycine <=> L-Serine. 5,10-Methylenetetrahydrofolate + Glycine + H2O <=> Tetrahydrofolate + L-Serine (R00945, EC 2.1.2.1). Catalysed by glycine hydroxymethyltransferase: C1O28_02335.
  Prunasin => Mandelonitrile. Prunasin + H2O <=> Mandelonitrile + D-Glucose (R02558, EC 3.2.1.21). Catalysed by beta-glucosidase: C1O28_01220.
  Amygdalin => Prunasin. Prunasin + D-Glucose <=> Amygdalin + H2O (R02985, EC 3.2.1.21). Catalysed by beta-glucosidase: C1O28_01220.
  Lotaustralin => (2R)-2-Hydroxy-2-methylbutanenitrile. Lotaustralin + H2O <=> (2R)-2-Hydroxy-2-methylbutanenitrile + beta-D-Glucose (R10039, EC 3.2.1.21). Catalysed by beta-glucosidase: C1O28_01220.
  Linamarin => Acetone cyanohydrin. Linamarin + H2O <=> Acetone cyanohydrin + beta-D-Glucose (R10040, EC 3.2.1.21). Catalysed by beta-glucosidase: C1O28_01220.
